Organism: Streptomyces qinzhouensis. Proteins placed by automatic annotation (unreviewed entries).

Sub-pathway: pyridoxal 5'-phosphate from pyridoxine 5'-phosphate
Step 1 of 1: pyridoxal 5'-phosphate synthase (EC 1.4.3.5). Genes: pdxH (FQU76_13715, A0A5B8J813)
  pyridoxine 5'-phosphate + O2 = pyridoxal 5'-phosphate + H2O2 [RHEA:15149]
  pyridoxamine 5'-phosphate + O2 + H2O = pyridoxal 5'-phosphate + H2O2 + NH4(+) [RHEA:15817]

Pathway: pyridoxal 5'-phosphate salvage (cofactor metabolism) in Streptomyces qinzhouensis.
